Pathway: beta-Alanine metabolism - Porphyromonas cangingivalis
KEGG pathway pcag00410
Organism: Porphyromonas cangingivalis (Prokaryotes > Bacteria > Bacteroidota > Porphyromonas)
Genes are placed on KEGG's reference pathway by orthology. The organism may not use every step.
Class: Metabolism > Metabolism of other amino acids

Reactions
* Propanoyl-CoA <=> Propenoyl-CoA. Electron-transferring flavoprotein + Propanoyl-CoA <=> Reduced electron-transferring flavoprotein + Propenoyl-CoA (R04432, EC 1.3.8.1). Catalysed by butyryl-CoA dehydrogenase: NCTC12856_01343.
* beta-Alanine => Pantothenate. ATP + (R)-Pantoate + beta-Alanine <=> AMP + Diphosphate + Pantothenate (R02473, EC 6.3.2.1). Catalysed by pantoate--beta-alanine ligase: panC (NCTC12856_00645).
* L-Aspartate => beta-Alanine. L-Aspartate <=> beta-Alanine + CO2 (R00489, EC 4.1.1.11). Catalysed by aspartate 1-decarboxylase: panD (NCTC12856_00108).
